Organism: Actinokineospora spheciospongiae. Proteins placed by automatic annotation (unreviewed entries).

Sub-pathway: 7,8-dihydroneopterin triphosphate from GTP
Step 1 of 1: GTP cyclohydrolase I (EC 3.5.4.16). Genes: folE (UO65_5260, W7IS27)
  GTP + H2O = 7,8-dihydroneopterin 3'-triphosphate + formate + H(+) [RHEA:17473]

Pathway: 7,8-dihydroneopterin triphosphate biosynthesis (cofactor biosynthesis) in Actinokineospora spheciospongiae.
